Nitrate reduction (assimilation) in Colletotrichum tanaceti

Class: Nitrogen metabolism. Proteins placed by automatic annotation (unreviewed entries).

Member: nitrite reductase [NAD(P)H] (EC 1.7.1.4); nitrite reductase (NADH) (EC 1.7.1.15). Genes: nit-6 (CTA1_715, A0A4U6XG68)
  NH4(+) + 3 NAD(+) + 2 H2O = nitrite + 3 NADH + 5 H(+) [RHEA:24628]
  NH4(+) + 3 NADP(+) + 2 H2O = nitrite + 3 NADPH + 5 H(+) [RHEA:24632]
